Organism: Mus musculus (translated from human by orthology)
Evidence: text mining, prediction, high-throughput screens or automatic expansion of pathway diagrams; not curated as such by hand

Text-mined or predicted regulation:
Transcription factors without a cited paper, each regulates transcription of [this gene product]: Esr1 [PAZAR, DoRothEA confidence D]

Target: Or7d9
Identifier: E9PVX1